Pathway: Sulfur relay system - Shewanella inventionis
KEGG pathway sinv04122
Organism: Shewanella inventionis (Prokaryotes > Bacteria > other Gammaproteobacteria > Shewanella)
Projected from a reference pathway through KEGG orthologs, so not all of it need apply to this organism.
Class: Genetic Information Processing > Folding, sorting and degradation

Interactions and regulation (reference wiring, genes placed by orthology)
- Key: -> activation, -| inhibition, => induced expression, =| repressed expression, --- binding, -+- dissociation, ..> indirect effect, -/- lost interaction, ... state change.
- K8B83_10760 [iscS] -> K8B83_18625 [TST]
- K8B83_10760 [iscS] -> tusA/K8B83_14305 [tusA]
- tusA/K8B83_14305 [tusA] -> tusD
- tusD -> tusC; K8B83_14115 [tusE]
- K8B83_14115 [tusE] -> mnmA (binding/association)
- moaD --- moeB
- moaD -> moaE
- K8B83_10760 [iscS] -> moeB
- tusB -> tusC
- K8B83_10760 [iscS] -> thiI
- thiI --- K8B83_13645 [thiF]
- thiS -> K8B83_13645 [thiF]

Genes
- K8B83_10760: IscS subfamily cysteine desulfurase [K04487; EC 2.8.1.7]
- K8B83_18625: sulfurtransferase [K01011; EC 2.8.1.1, 2.8.1.2]
- tusA (K8B83_02235): sulfurtransferase TusA [K04085; EC 2.8.1.-]
- K8B83_14305: sulfurtransferase TusA family protein [K04085; EC 2.8.1.-]
- tusB (K8B83_14110): sulfurtransferase complex subunit TusB [K07237]
- tusC (K8B83_14105): sulfurtransferase complex subunit TusC [K07236]
- tusD (K8B83_14100): sulfurtransferase complex subunit TusD [K07235; EC 2.8.1.-]
- K8B83_14115: TusE/DsrC/DsvC family sulfur relay protein [K11179; EC 2.8.1.-]
- mnmA (K8B83_13960): tRNA 2-thiouridine(34) synthase MnmA [K00566; EC 2.8.1.13]
- moaE (K8B83_02580): molybdopterin synthase catalytic subunit MoaE [K03635; EC 2.8.1.12]
- moaA (K8B83_02565): GTP 3',8-cyclase MoaA [K03639; EC 4.1.99.22]
- moaD (K8B83_02575): molybdopterin synthase sulfur carrier subunit [K03636]
- moeB (K8B83_02635): molybdopterin-synthase adenylyltransferase MoeB [K21029; EC 2.7.7.80]
- moaC (K8B83_02570): cyclic pyranopterin monophosphate synthase MoaC [K03637; EC 4.6.1.17]
- mog (K8B83_01540): molybdopterin adenylyltransferase [K03831; EC 2.7.7.75]
- thiI (K8B83_17180): tRNA 4-thiouridine(8) synthase ThiI [K03151; EC 2.8.1.4]
- thiS (K8B83_13640): sulfur carrier protein ThiS [K03154]
- K8B83_13645: HesA/MoeB/ThiF family protein [K03148; EC 2.7.7.73]
